Cell wall organisation > pectin > rhamnogalacturonan II > biosynthesis > 2-keto-3-deoxymanno-octulosonic acid (KDO) biosynthesis > KDO-8-phosphate synthase
Cucumis sativus L., MapMan bin assignment (PLAZA 5.0)

Identifier: 21.3.3.1.2.2
Parent bin: Cell wall organisation > pectin > rhamnogalacturonan II > biosynthesis > 2-keto-3-deoxymanno-octulosonic acid (KDO) biosynthesis

Genes assigned to this bin (1):
- CsaV3_1G034040
